(R)-pantothenate biosynthesis in Helicobacter macacae MIT 99-5501

Class: Cofactor biosynthesis. Proteins placed by automatic annotation (unreviewed entries).

Sub-pathway: (R)-pantoate from 3-methyl-2-oxobutanoate
Step 1 of 2: 3-methyl-2-oxobutanoate hydroxymethyltransferase (EC 2.1.2.11). Genes: panB (HMPREF2086_01794, V8C523)
  (6R)-5,10-methylene-5,6,7,8-tetrahydrofolate + 3-methyl-2-oxobutanoate + H2O = 2-dehydropantoate + (6S)-5,6,7,8-tetrahydrofolate [RHEA:11824]

Sub-pathway: beta-alanine from L-aspartate
Step 1 of 1: aspartate 1-decarboxylase (EC 4.1.1.11). Genes: panD (HMPREF2086_01536, V8C6N5)
  L-aspartate + H(+) = beta-alanine + CO2 [RHEA:19497]

Sub-pathway: (R)-pantothenate from (R)-pantoate and beta-alanine
Step 1 of 1: pantoate--beta-alanine ligase (AMP-forming) (EC 6.3.2.1). Genes: panC (HMPREF2086_00169, V8CCT7)
  (R)-pantoate + beta-alanine + ATP = (R)-pantothenate + AMP + diphosphate + H(+) [RHEA:10912]
